AMP biosynthesis via de novo pathway in Brevibacterium yomogidense

Class: Purine metabolism. Proteins placed by automatic annotation (unreviewed entries).

Sub-pathway: AMP from IMP
Step 1 of 2: adenylosuccinate synthase (EC 6.3.4.4). Genes: purA (FM105_13550, A0A1X6XNY6)
  IMP + L-aspartate + GTP = N(6)-(1,2-dicarboxyethyl)-AMP + GDP + phosphate + 2 H(+) [RHEA:15753]
Step 2 of 2: adenylosuccinate lyase (EC 4.3.2.2). Genes: FM105_06350 (A0A1X6XCD6)
  N(6)-(1,2-dicarboxyethyl)-AMP = fumarate + AMP [RHEA:16853]
  (2S)-2-[5-amino-1-(5-phospho-beta-D-ribosyl)imidazole-4-carboxamido]succinate = 5-amino-1-(5-phospho-beta-D-ribosyl)imidazole-4-carboxamide + fumarate [RHEA:23920]
